A KEGG organism pathway
Organism: Urechidicola croceus (Prokaryotes > Bacteria > Bacteroidota > Urechidicola)
Derived from the reference map by orthology, which does not show that the pathway is active here.
Only part of this genome's gene assignments is listed here.

Reactions
  meso-2,6-Diaminoheptanedioate => L-Lysine. meso-2,6-Diaminoheptanedioate <=> L-Lysine + CO2 (R00451, EC 4.1.1.20). Catalysed by diaminopimelate decarboxylase: LPB138_03720.
  2,3,4,5-Tetrahydrodipicolinate => N-Succinyl-2-L-amino-6-oxoheptanedioate. Succinyl-CoA + 2,3,4,5-Tetrahydrodipicolinate + H2O <=> CoA + N-Succinyl-2-L-amino-6-oxoheptanedioate (R04365, EC 2.3.1.117). Catalysed by 2,3,4,5-tetrahydropyridine-2,6-dicarboxylate N-succinyltransferase: LPB138_00340.
  N-Succinyl-2-L-amino-6-oxoheptanedioate <=> N-Succinyl-LL-2,6-diaminoheptanedioate. N-Succinyl-LL-2,6-diaminoheptanedioate + 2-Oxoglutarate <=> N-Succinyl-2-L-amino-6-oxoheptanedioate + L-Glutamate (R04475, EC 2.6.1.17). Catalysed by acetylornithine/N-succinyldiaminopimelate aminotransferase: LPB138_06995.

The pathway described above: Lysine biosynthesis - Urechidicola croceus
KEGG pathway lul00300
Class: Metabolism > Amino acid metabolism

Modules complete in this genome
  Lysine biosynthesis, DAP aminotransferase pathway, aspartate => lysine (M00527)
